Alpha-ribazole biosynthesis in Pseudobutyrivibrio ruminis

Class: Nucleoside biosynthesis. Proteins placed by automatic annotation (unreviewed entries).

Sub-pathway: alpha-ribazole from 5,6-dimethylbenzimidazole
Step 1 of 2: nicotinate-nucleotide--dimethylbenzimidazole phosphoribosyltransferase (EC 2.4.2.21). Genes: SAMN02910377_00727 (A0A1H7GF45), CSX00_08085 (A0A2G3E9X5)
  5,6-dimethylbenzimidazole + nicotinate beta-D-ribonucleotide = alpha-ribazole 5'-phosphate + nicotinate + H(+) [RHEA:11196]
